Calvin cycle in Allobosea thiooxidans

Class: Carbohydrate biosynthesis. Proteins placed by automatic annotation (unreviewed entries).

Member: fructose-bisphosphate aldolase (EC 4.1.2.13). Genes: ARD30_04140 (A0A0Q3L1E7)
  beta-D-fructose 1,6-bisphosphate = D-glyceraldehyde 3-phosphate + dihydroxyacetone phosphate [RHEA:14729]
